Pyridoxal 5'-phosphate salvage in Pedobacter heparinus DSM 2366

Class: Cofactor metabolism. Proteins placed by automatic annotation (unreviewed entries).

Sub-pathway: pyridoxal 5'-phosphate from pyridoxine 5'-phosphate
Step 1 of 1: pyridoxal 5'-phosphate synthase (EC 1.4.3.5). Genes: pdxH (Phep_1895, C6XW24)
  pyridoxine 5'-phosphate + O2 = pyridoxal 5'-phosphate + H2O2 [RHEA:15149]
  pyridoxamine 5'-phosphate + O2 + H2O = pyridoxal 5'-phosphate + H2O2 + NH4(+) [RHEA:15817]
